L-leucine biosynthesis in Ureibacillus chungkukjangi

Class: Amino-acid biosynthesis. Proteins placed by automatic annotation (unreviewed entries).

Sub-pathway: L-leucine from 3-methyl-2-oxobutanoate
Step 1 of 4: 2-isopropylmalate synthase (EC 2.3.3.13). Genes: leuA (BJ095_105161, A0A318TRA9)
  3-methyl-2-oxobutanoate + acetyl-CoA + H2O = (2S)-2-isopropylmalate + CoA + H(+) [RHEA:21524]
Step 2 of 4: 3-isopropylmalate dehydratase (EC 4.2.1.33). Genes: leuD (BJ095_105164, A0A318TRY6), leuC (BJ095_105163, A0A318TSQ5)
  (2R,3S)-3-isopropylmalate = (2S)-2-isopropylmalate [RHEA:32287]
Step 3 of 4: 3-isopropylmalate dehydrogenase (EC 1.1.1.85). Genes: leuB (BJ095_105162, A0A318TRA3)
  (2R,3S)-3-isopropylmalate + NAD(+) = 4-methyl-2-oxopentanoate + CO2 + NADH [RHEA:32271]
Step 4 of 4: branched-chain-amino-acid transaminase (EC 2.6.1.42). Genes: BJ095_10540 (A0A318TTR5)
  L-isoleucine + 2-oxoglutarate = (S)-3-methyl-2-oxopentanoate + L-glutamate [RHEA:24801]
  L-valine + 2-oxoglutarate = 3-methyl-2-oxobutanoate + L-glutamate [RHEA:24813]
  L-leucine + 2-oxoglutarate = 4-methyl-2-oxopentanoate + L-glutamate [RHEA:18321]
